Organism: Pararhizobium T808, genome GCF_029277445.1 (Alphaproteobacteria); 15 of 15 orthologous groups of one pathway present.

- AccA, Acetyl-CoA carboxylase alpha subunit (COG0825; EC 6.4.1.2): PYR65_RS06725 (WP_060639459.1, 317 aa)
  hydrogencarbonate + acetyl-CoA + ATP = malonyl-CoA + ADP + phosphate + H(+)
- AccB, Biotin carboxyl carrier protein (COG0511): PYR65_RS14275 (WP_276118474.1, 463 aa), PYR65_RS14990 (WP_060641171.1, 154 aa), PYR65_RS21615 (WP_060637540.1, 80 aa)
- AccC, Biotin carboxylase (COG0439; EC 6.3.4.14): PYR65_RS14995 (WP_276118543.1, 447 aa)
  N(6)-biotinyl-L-lysyl-[protein] + hydrogencarbonate + ATP = N(6)-carboxybiotinyl-L-lysyl-[protein] + ADP + phosphate + H(+)
- AccD, Acetyl-CoA carboxylase beta subunit (COG0777; EC 6.4.1.2): PYR65_RS01550 (WP_276119626.1, 304 aa)
  hydrogencarbonate + acetyl-CoA + ATP = malonyl-CoA + ADP + phosphate + H(+)
- FabD, Malonyl CoA-acyl carrier protein transacylase (COG0331; EC 2.3.1.39): PYR65_RS16025 (WP_276118683.1, 314 aa)
  holo-[ACP] + malonyl-CoA = malonyl-[ACP] + CoA
- FabH, 3-oxoacyl-[acyl-carrier-protein] synthase III (COG0332; EC 2.3.1.41;EC 2.3.1.180): PYR65_RS15580 (WP_060641265.1, 323 aa), PYR65_RS19455 (WP_276119153.1, 329 aa)
  a fatty acyl-[ACP] + malonyl-[ACP] + H(+) = a 3-oxoacyl-[ACP] + holo-[ACP] + CO2; malonyl-[ACP] + acetyl-CoA + H(+) = 3-oxobutanoyl-[ACP] + CO2 + CoA
- FabG, 3-oxoacyl-[acyl-carrier-protein] reductase (COG1028; EC 1.1.1.100): PYR65_RS00490 (WP_276119484.1, 259 aa), PYR65_RS01935 (WP_276119688.1, 248 aa), PYR65_RS02165 (WP_276119720.1, 261 aa), PYR65_RS02355 (WP_060638661.1, 255 aa), PYR65_RS02600 (WP_060638510.1, 241 aa), PYR65_RS02985 (WP_276119843.1, 255 aa), PYR65_RS03260 (WP_276119884.1, 262 aa), PYR65_RS03430 (WP_276119904.1, 256 aa), PYR65_RS04770 (WP_276120108.1, 245 aa), PYR65_RS07275 (WP_276120479.1, 322 aa), PYR65_RS07685 (WP_276120536.1, 257 aa), PYR65_RS07820 (WP_276120559.1, 288 aa), PYR65_RS08125 (WP_276120599.1, 257 aa), PYR65_RS08315 (WP_276120627.1, 231 aa), PYR65_RS09190 (WP_276120745.1, 326 aa), PYR65_RS09295 (WP_276120758.1, 256 aa), PYR65_RS11895 (WP_060640786.1, 234 aa), PYR65_RS12080 (WP_276118155.1, 273 aa), PYR65_RS14305 (WP_276118478.1, 246 aa), PYR65_RS14310 (WP_276118479.1, 254 aa), PYR65_RS15850 (WP_276118653.1, 254 aa), PYR65_RS16020 (WP_060641344.1, 245 aa), PYR65_RS16110 (WP_276118694.1, 246 aa), PYR65_RS18180 (WP_276118990.1, 256 aa), PYR65_RS18525 (WP_060635920.1, 260 aa), PYR65_RS19315 (WP_276119132.1, 699 aa), PYR65_RS19600 (WP_276119171.1, 2527 aa), PYR65_RS20545 (WP_276119311.1, 246 aa), PYR65_RS20815 (WP_060638095.1, 255 aa), PYR65_RS21655 (WP_276121528.1, 247 aa), PYR65_RS21660 (WP_276121529.1, 255 aa), PYR65_RS21860 (WP_276121561.1, 258 aa), PYR65_RS22920 (WP_276121722.1, 262 aa), PYR65_RS23090 (WP_276121747.1, 252 aa), PYR65_RS23530 (WP_276121163.1, 256 aa), PYR65_RS23890 (WP_276121245.1, 259 aa), PYR65_RS24115 (WP_276121280.1, 251 aa), PYR65_RS24215 (WP_276121293.1, 236 aa), PYR65_RS24270 (WP_276121304.1, 255 aa), PYR65_RS24635 (WP_276121366.1, 262 aa), PYR65_RS24675 (WP_276121370.1, 261 aa), PYR65_RS24780 (WP_276121385.1, 258 aa), PYR65_RS24825 (WP_276121817.1, 250 aa), PYR65_RS24835 (WP_276121393.1, 257 aa), PYR65_RS25240 (WP_276121461.1, 257 aa), PYR65_RS25410 (WP_276122112.1, 242 aa), PYR65_RS25580 (WP_276122143.1, 253 aa), PYR65_RS25965 (WP_276122200.1, 244 aa), PYR65_RS26250 (WP_276122251.1, 246 aa), PYR65_RS26530 (WP_276122297.1, 684 aa), PYR65_RS27250 (WP_276122344.1, 116 aa), PYR65_RS27270 (WP_276121906.1, 287 aa), PYR65_RS27500 (WP_200953588.1, 287 aa), PYR65_RS27610 (WP_276121964.1, 259 aa), PYR65_RS27675 (WP_060641039.1, 265 aa), PYR65_RS27990 (WP_276122018.1, 251 aa), PYR65_RS28085 (WP_276122034.1, 252 aa), PYR65_RS28470 (WP_276122468.1, 259 aa), PYR65_RS28525 (WP_276122471.1, 251 aa), PYR65_RS28545 (WP_130854239.1, 269 aa), PYR65_RS28620 (WP_245521613.1, 268 aa), PYR65_RS29200 (WP_276122387.1, 251 aa), PYR65_RS29530 (WP_276122556.1, 254 aa), PYR65_RS29555 (WP_276122443.1, 244 aa), PYR65_RS29625 (WP_276122458.1, 264 aa), PYR65_RS29635 (WP_276122460.1, 246 aa), PYR65_RS29640 (WP_276122461.1, 264 aa)
  a (3R)-hydroxyacyl-[ACP] + NADP(+) = a 3-oxoacyl-[ACP] + NADPH + H(+)
- FabA, 3-hydroxymyristoyl/3-hydroxydecanoyl-[acyl carrier protein] dehydratase (COG0764; EC 4.2.1.59): PYR65_RS00590 (WP_060501228.1, 171 aa), PYR65_RS11505 (WP_276118074.1, 161 aa), PYR65_RS13960 (WP_060638263.1, 155 aa)
  a (3R)-hydroxyacyl-[ACP] = a (2E)-enoyl-[ACP] + H2O
- FabI, Enoyl-[acyl-carrier-protein] reductase (COG0623; EC 1.3.1.9): PYR65_RS00600 (WP_060637916.1, 268 aa), PYR65_RS17725 (WP_060636424.1, 272 aa)
  a 2,3-saturated acyl-[ACP] + NAD(+) = a (2E)-enoyl-[ACP] + NADH + H(+)
- FabB, 3-oxoacyl-[acyl-carrier-protein] synthase (COG0304; EC 2.3.1.41): PYR65_RS00595 (WP_276119500.1, 407 aa), PYR65_RS11510 (WP_060640510.1, 401 aa), PYR65_RS11515 (WP_276118075.1, 427 aa), PYR65_RS16010 (WP_276118682.1, 420 aa)
  a fatty acyl-[ACP] + malonyl-[ACP] + H(+) = a 3-oxoacyl-[ACP] + holo-[ACP] + CO2
- PaaJ, Acetyl-CoA acetyltransferase (COG0183; EC 2.3.1.9): PYR65_RS02595 (WP_060638511.1, 393 aa), PYR65_RS19965 (WP_060636158.1, 402 aa), PYR65_RS24265 (WP_276121303.1, 395 aa), PYR65_RS26370 (WP_276122269.1, 401 aa)
  2 acetyl-CoA = acetoacetyl-CoA + CoA
- FadB, 3-hydroxyacyl-CoA dehydrogenase (COG1250; EC 1.1.1.35): PYR65_RS06915 (WP_060639488.1, 290 aa), PYR65_RS09805 (WP_276120832.1, 496 aa), PYR65_RS19970 (WP_276119228.1, 738 aa), PYR65_RS29550 (WP_276122442.1, 319 aa)
  a (3S)-3-hydroxyacyl-CoA + NAD(+) = a 3-oxoacyl-CoA + NADH + H(+)
- CaiD, Enoyl-CoA hydratase/carnithine racemase (COG1024; EC 4.2.1.17;EC 4.2.1.149): PYR65_RS07645 (WP_276120532.1, 259 aa), PYR65_RS09790 (WP_060638754.1, 260 aa), PYR65_RS15440 (WP_276118597.1, 273 aa), PYR65_RS17845 (WP_276118944.1, 250 aa), PYR65_RS19970 (WP_276119228.1, 738 aa), PYR65_RS22855 (WP_276121713.1, 263 aa), PYR65_RS24225 (WP_276121295.1, 256 aa), PYR65_RS24235 (WP_276121297.1, 367 aa), PYR65_RS27730 (WP_276121978.1, 256 aa)
  (1) a 4-saturated-(3S)-3-hydroxyacyl-CoA = a (3E)-enoyl-CoA + H2O. (2) a (3S)-3-hydroxyacyl-CoA = a (2E)-enoyl-CoA + H2O; (R)-carnitinyl-CoA = crotonobetainyl-CoA + H2O
- CaiA, Acyl-CoA dehydrogenase (COG1960; EC 1.3.99.-): PYR65_RS01930 (WP_276119687.1, 415 aa), PYR65_RS02225 (WP_276119732.1, 395 aa), PYR65_RS03610 (WP_276119931.1, 403 aa), PYR65_RS03615 (WP_276119932.1, 405 aa), PYR65_RS04895 (WP_276120129.1, 405 aa), PYR65_RS09800 (WP_060638756.1, 386 aa), PYR65_RS15090 (WP_060641189.1, 549 aa), PYR65_RS17850 (WP_276118945.1, 593 aa), PYR65_RS19960 (WP_276119227.1, 598 aa), PYR65_RS22820 (WP_276121708.1, 387 aa), PYR65_RS23470 (WP_276121154.1, 421 aa), PYR65_RS23490 (WP_276121157.1, 409 aa), PYR65_RS24260 (WP_276121302.1, 375 aa)
- AcpP, Acyl carrier protein (COG0236): PYR65_RS04005 (WP_276119987.1, 92 aa), PYR65_RS11500 (WP_112834592.1, 94 aa), PYR65_RS16015 (WP_018327362.1, 78 aa), PYR65_RS19600 (WP_276119171.1, 2527 aa), PYR65_RS24020 (WP_276121266.1, 437 aa)

Pathway or system: Fatty acids biosynthesis.
